2740516.4 (emmamglass/ProbioticsAndWomensHealth): Sulfur metabolism
Organism: Pseudomonas ceruminis
9 reactions and 35 genes.
The model file names no subsystems; reactions are grouped by the subsystem or pathway that their identifiers have in BiGG, VMH, KEGG or MetaCyc, so a group may be only a fragment of its pathway.
Identifiers like psem:TO66_15300 are KEGG genes, often of other species, which seem to stand in for this genome's matching genes.

- Alkanesulfonate + O2 + FMNH2 <-> H2O + FMN + Sulfite + RCHO in the cytosol. alkanesulfonate, reduced-FMN:oxygen oxidoreductase (EC 1.14.14.5), encoded by psem:TO66_15300 or pcz:PCL1606_30270 or pam:PANA_1376 or pput:L483_10165 or ava:Ava_2443 or gbe:GbCGDNIH1_2420 or bra:BRADO4512 or ppun:PP4_33210 or pput:L483_13630 or ret:RHE_PB00125 or ana:alr4777 or pput:L483_00930 or ppg:PputGB1_0260 or ppun:PP4_20580 or ppun:PP4_33260 or pput:L483_10090.
- HCN + H2S2O3 <-> Thiocyanate + H+ + Sulfite in the cytosol. thiosulfate:cyanide sulfurtranserase (EC 2.8.1.1), encoded by bri:FDF13_08965 or ppw:PputW619_4699 or frc:KX01_414 or ppt:PPS_4963 or pcz:PCL1606_30080 or ppis:B1L02_02475 or ppt:PPS_0394.
- 3-phosphoadenylylsulfate + trdrd <-> Adenosine 3-5-bisphosphate + H+ + Sulfite + trdox in the cytosol. Phosphoadenylyl-Sulfate Reductase (Thioredoxin) (EC 1.8.4.8), encoded by ppuh:B479_09455 or mmyr:MXMO3_01509 or pdl:Pyrde_0808.
- H2O + O2 + Sulfite -> H2O2 + Sulfate + H+ in the cytosol. Sulfite oxidase (EC 1.8.3.1), encoded by mhad:B586_12115 or bced:DM42_6469.
- 5 H2O + 8 Cytochrome c3+ + H2S2O3 <-> 2 Sulfate + 11 H+ + 8 Cytochrome c2+ in the cytosol. rxn40040_c, no gene assigned.
- 2 Cytochrome c3+ + H2S <-> S + 2 Cytochrome c2+ + H+ in the cytosol. hydrogen-sulfide:flavocytochrome c oxidoreductase (EC 1.8.2.3), encoded by tao:THIAE_02815 or pgb:H744_1c0344 or tni:TVNIR_2750.
- H2O + 3-phosphoadenylylsulfate -> Phosphate + APS in the cytosol. 3'-Phospho-5'-Adenylyl Sulfate 3'-Phosphohydrolase (EC 3.1.3.7), encoded by ppw:PputW619_4949 or fra:Francci3_3559.
- APS + FADH2 -> FAD + AMP + H+ + Sulfite in the cytosol. Amp,Sulfite:Acceptor Oxidoreductase (Adenosine-5'-Phosphosulfate-Forming) (EC 1.8.99.2), encoded by hals:D7D81_17750 or dgi:Desgi_1511.
- H2O + O2 + MTTL -> H2O2 + Formaldehyde + H+ + H2S in the cytosol. Methanethiol:oxygen oxidoreductase (EC 1.8.3.4), no gene assigned.

Genes: tao:THIAE_02815, pgb:H744_1c0344, tni:TVNIR_2750, hals:D7D81_17750, dgi:Desgi_1511, psem:TO66_15300, pcz:PCL1606_30270, pam:PANA_1376, pput:L483_10165, ava:Ava_2443, gbe:GbCGDNIH1_2420, bra:BRADO4512, ppun:PP4_33210, pput:L483_13630, ret:RHE_PB00125, ana:alr4777, pput:L483_00930, ppg:PputGB1_0260, ppun:PP4_20580, ppun:PP4_33260, pput:L483_10090, bri:FDF13_08965, ppw:PputW619_4699, frc:KX01_414, ppt:PPS_4963, pcz:PCL1606_30080, ppis:B1L02_02475, ppt:PPS_0394, ppuh:B479_09455, mmyr:MXMO3_01509, pdl:Pyrde_0808, mhad:B586_12115, bced:DM42_6469, ppw:PputW619_4949, fra:Francci3_3559